Homologous recombination - Staphylococcus lloydii
KEGG pathway sllo03440
Organism: Staphylococcus lloydii (Prokaryotes > Bacteria > Bacilli > Staphylococcus)
Derived from the reference map by orthology, which does not show that the pathway is active here.
Class: Genetic Information Processing > Replication and repair

Homologous recombination (HR) is essential for the accurate repair of DNA double-strand breaks (DSBs), potentially lethal lesions. HR takes place in the late S-G2 phase of the cell cycle and involves the generation of a single-stranded region of DNA, followed by strand invasion, formation of a Holliday junction, DNA synthesis using the intact strand as a template, branch migration and resolution. It is investigated that RecA/Rad51 family proteins play a central role. The breast cancer susceptibility protein Brca2 and the RecQ helicase BLM (Bloom syndrome mutated) are tumor suppressors that maintain genome integrity, at least in part, through HR.

Genes
- recJ (ISP08_06070): single-stranded-DNA-specific exonuclease RecJ [K07462; EC 3.1.-.-]
- ssb (ISP08_04150): single-stranded DNA-binding protein [K03111]
- ssb (ISP08_12465): single-stranded DNA-binding protein [K03111]
- recF (ISP08_00025): DNA replication/repair protein RecF [K03629]
- recO (ISP08_06400): DNA repair protein RecO [K03584]
- recR (ISP08_11550): recombination protein RecR [K06187]
- recA (ISP08_07680): recombinase RecA [K03553]
- polA (ISP08_05825): DNA polymerase I [K02335; EC 2.7.7.7]
- ruvA (ISP08_06040): Holliday junction branch migration protein RuvA [K03550]
- ruvB (ISP08_06045): Holliday junction branch migration DNA helicase RuvB [K03551; EC 5.6.2.4]
- recG (ISP08_07980): ATP-dependent DNA helicase RecG [K03655; EC 5.6.2.4]
- ISP08_06160: ATP-dependent RecD-like DNA helicase [K03581; EC 3.1.11.5]
- ISP08_05770: DNA polymerase III subunit alpha [K02337; EC 2.7.7.7]
- ISP08_07795: PolC-type DNA polymerase III [K03763; EC 2.7.7.7]
- dnaN (ISP08_00010): DNA polymerase III subunit beta [K02338; EC 2.7.7.7]
- dnaX (ISP08_11560): DNA polymerase III subunit gamma/tau [K02343; EC 2.7.7.7]
- holA (ISP08_06300): DNA polymerase III subunit delta [K02340; EC 2.7.7.7]
- ISP08_11515: DNA polymerase III subunit delta' [K02341; EC 2.7.7.7]
- ISP08_04680: 3'-5' exonuclease [K02342; EC 2.7.7.7]
- priA (ISP08_08065): primosomal protein N' [K04066; EC 5.6.2.4]
